4-hydroxyphenylpyruvate biosynthesis

Organism: Prunus persica
Source: PpersicaCyc enzyme list, placed on PMN pathways by enzyme name (computationally predicted pathway/genome database)

Identifier: PWY-5886
Synonyms: 4-hydroxyphenylpyruvic acid biosynthesis
Pathway class: Aromatic Compound Biosynthesis
Part of: superpathway of plastoquinol biosynthesis
Evidence in the reference record: computational

Summary (from the reference record of this pathway):
The conversion of L-tyrosine to 3-(4-hydroxyphenyl)pyruvate by an aminotransferase is a common reaction, found in most organisms. In some organisms it is part of degradative pathways (as in L-tyrosine degradation I) while in others it is part of biosynthetic pathways (as in plastoquinol-9 biosynthesis I). 3-(4-hydroxyphenyl)pyruvate is an central precursor, which is used for the synthesis of primary metabolites such as plastoquinone-9 and vitamin E, both important quinones found in all oxygenic photosynthetic organisms, as well as secondary metabolites, such as rosmarinate.

Reaction steps:
1. L-tyrosine + 2-oxoglutarate <=> 3-(4-hydroxyphenyl)pyruvate + L-glutamate (EC 2.6.1.1, 2.6.1.57, 2.6.1.5, 2.6.1.27; TYROSINE-AMINOTRANSFERASE-RXN)
   enzyme: tyrosine aminotransferase, encoded by Prupe.4G174400, Prupe.2G283100, Prupe.1G248200, Prupe.3G133100, Prupe.1G248300, Prupe.8G041500, Prupe.3G133000, Prupe.3G075300
   enzyme: aromatic-amino-acid transaminase, encoded by Prupe.6G202600, Prupe.4G086900, Prupe.4G086700, Prupe.4G087100

Genes (12): Prupe.4G174400, Prupe.2G283100, Prupe.1G248200, Prupe.6G202600, Prupe.3G133100, Prupe.4G086900, Prupe.1G248300, Prupe.8G041500, Prupe.3G133000, Prupe.3G075300, Prupe.4G086700, Prupe.4G087100
